L-tryptophan degradation via kynurenine pathway in Streptomyces gardneri

Class: Amino-acid degradation. Proteins placed by automatic annotation (unreviewed entries).

Sub-pathway: L-kynurenine from L-tryptophan
Step 1 of 2: tryptophan 2,3-dioxygenase (EC 1.13.11.11). Genes: kynA (SGA01_43410, A0A4Y3RLW9)
  L-tryptophan + O2 = N-formyl-L-kynurenine [RHEA:24536]
